MapMan bin: Protein translocation > endoplasmic reticulum > co-translational insertion system > Sec61 subcomplex > subunit alpha
Species: Chara braunii
Database: MapMan bin assignment (PLAZA 5.0)
Identifier: 23.3.1.3.1
Parent bin: Protein translocation > endoplasmic reticulum > co-translational insertion system > Sec61 subcomplex

Genes assigned to this bin (1):
- CBR_g36921
